EIF5A hypusination in Atta cephalotes

Class: Protein modification. Proteins placed by automatic annotation (unreviewed entries).

Member: deoxyhypusine monooxygenase (EC 1.14.99.29). Genes: 105617358 (A0A158N9V0)
  [eIF5A protein]-deoxyhypusine + AH2 + O2 = [eIF5A protein]-hypusine + A + H2O [RHEA:14101]
